Glycolysis in Natronococcus occultus SP4

Genome GCF_000328685.1 (Euryarchaeota); 9 of 18 orthologous groups present.

- Pgi, Glucose-6-phosphate isomerase (COG0166; EC 5.3.1.9): NATOC_RS03830 (WP_015320106.1, 433 aa)
  alpha-D-glucose 6-phosphate = beta-D-fructose 6-phosphate
- RbsK, 6-phosphofructokinase, ribokinase family (COG0524; EC 2.7.1.11): NATOC_RS01895 (WP_015319721.1, 299 aa), NATOC_RS10445 (WP_015321405.1, 318 aa), NATOC_RS12510 (WP_015321810.1, 318 aa)
  beta-D-fructose 6-phosphate + ATP = beta-D-fructose 1,6-bisphosphate + ADP + H(+)
- FbaB, Fructose bisphosphate aldolase, class IA (COG1830; EC 4.1.2.13): NATOC_RS03075 (WP_015319951.1, 264 aa), NATOC_RS04695 (WP_015320276.1, 262 aa)
  beta-D-fructose 1,6-bisphosphate = D-glyceraldehyde 3-phosphate + dihydroxyacetone phosphate
- TpiA, Triosephosphate isomerase (COG0149; EC 5.3.1.1): NATOC_RS17260 (WP_015322759.1, 214 aa)
  D-glyceraldehyde 3-phosphate = dihydroxyacetone phosphate
- GapA, Glyceraldehyde-3-phosphate dehydrogenase (COG0057; EC 1.2.1.12): NATOC_RS00905 (WP_015319525.1, 355 aa), NATOC_RS00910 (WP_015319526.1, 356 aa)
  D-glyceraldehyde 3-phosphate + phosphate + NAD(+) = (2R)-3-phospho-glyceroyl phosphate + NADH + H(+)
- Pgk, 3-phosphoglycerate kinase (COG0126; EC 2.7.2.3): NATOC_RS00915 (WP_015319527.1, 401 aa)
  (2R)-3-phosphoglycerate + ATP = (2R)-3-phospho-glyceroyl phosphate + ADP
- GpmI, Phosphoglycerate mutase, BPG-independent (COG0696; EC 5.4.2.12): NATOC_RS02125 (WP_015319766.1, 528 aa)
  (2R)-2-phosphoglycerate = (2R)-3-phosphoglycerate
- Eno, Enolase (COG0148; EC 4.2.1.11): NATOC_RS08620 (WP_015321047.1, 403 aa)
  (2R)-2-phosphoglycerate = phosphoenolpyruvate + H2O
- PykF, Pyruvate kinase (COG0469; EC 2.7.1.40): NATOC_RS02955 (WP_015319928.1, 586 aa)
  pyruvate + ATP = phosphoenolpyruvate + ADP + H(+)
Not found in this genome: Glk (COG0837), Hxk (COG5026), OxdD (COG2140), PfkA (COG0205), Pfk2 (COG4809), Fba (COG0191), Fba1 (COG3588), GpmA (COG0588), ApgM (COG3635)
